Fatty acid biosynthesis in Alteromonas sp. (strain SN2)
Subsystem of Path2Models BMID000000141450, a genome-scale metabolic model of Alteromonas sp. (strain SN2). It holds 29 reactions and 21 genes.
The model assigns no subsystems; reactions are grouped by the KEGG pathway of their KEGG reaction, so a group may be only a fragment of its pathway. Arrows are two-way because the pipeline did not curate directions.

1. R07764 (MNXR148_i), EC 4.2.1.134
   H2O + (2E)-Octadecenoyl-[acp] <=> 3-Hydroxyoctadecanoyl-[acp]  (intracellular)
   Genes: fabZ [ambt_13655]

2. R07763 (MNXR192_i), EC 1.1.1.100
   H(+) + 3-Oxostearoyl-[acp] + NADPH <=> 3-Hydroxyoctadecanoyl-[acp] + NADP(+)  (intracellular)
   Genes: AMBT_RS03290 [ambt_03340] or AMBT_RS09600 [ambt_09825] or fabG [ambt_09985] or AMBT_RS13155 [ambt_13360]

3. (3R)-3-Hydroxypalmitoyl-[acyl-carrier-protein]:NADP+ oxidoreductase (MNXR190_i), EC 1.1.1.100, 2.3.1.85, 2.3.1.86
   H(+) + 3-oxopalmitoyl-[acyl-carrier protein] + NADPH <=> (3R)-3-Hydroxypalmitoyl-[acyl-carrier protein] + NADP(+)  (intracellular)
   Genes: AMBT_RS03290 [ambt_03340] or AMBT_RS09600 [ambt_09825] or fabG [ambt_09985] or AMBT_RS13155 [ambt_13360]

4. (3R)-3-Hydroxypalmitoyl-[acyl-carrier-protein] hydro-lyase (MNXR146_i), EC 2.3.1.85, 2.3.1.86, 4.2.1.59, 4.2.1.61
   H2O + trans-Hexadec-2-enoyl-[acp] <=> (3R)-3-Hydroxypalmitoyl-[acyl-carrier protein]  (intracellular)
   Genes: fabA [ambt_08105] or fabZ [ambt_13655]

5. (3R)-3-Hydroxytetradecanoyl-[acyl-carrier-protein]:NADP+ oxidoreductase (MNXR188_i), EC 1.1.1.100, 2.3.1.85, 2.3.1.86
   H(+) + 3-Oxotetradecanoyl-[acp] + NADPH <=> (3R)-3-Hydroxytetradecanoyl-[acyl-carrier protein] + NADP(+)  (intracellular)
   Genes: AMBT_RS03290 [ambt_03340] or AMBT_RS09600 [ambt_09825] or fabG [ambt_09985] or AMBT_RS13155 [ambt_13360]

6. (3R)-3-Hydroxypalmitoyl-[acyl-carrier-protein] hydro-lyase (MNXR144_i), EC 2.3.1.85, 2.3.1.86, 4.2.1.59, 4.2.1.61
   H2O + trans-Tetradec-2-enoyl-[acp] <=> (3R)-3-Hydroxytetradecanoyl-[acyl-carrier protein]  (intracellular)
   Genes: fabA [ambt_08105] or fabZ [ambt_13655]

7. (3R)-3-Hydroxydodecanoyl-[acyl-carrier-protein]:NADP+ oxidoreductase (MNXR186_i), EC 1.1.1.100, 2.3.1.85, 2.3.1.86
   H(+) + 3-Oxododecanoyl-[acp] + NADPH <=> (R)-3-Hydroxydodecanoyl-[acp] + NADP(+)  (intracellular)
   Genes: AMBT_RS03290 [ambt_03340] or AMBT_RS09600 [ambt_09825] or fabG [ambt_09985] or AMBT_RS13155 [ambt_13360]

8. (3R)-3-Hydroxybutanoyl-[acyl-carrier-protein] hydro-lyase (MNXR142_i), EC 2.3.1.85, 2.3.1.86, 4.2.1.58, 4.2.1.59, 4.2.1.60, 4.2.1.61
   H2O + trans-Dodec-2-enoyl-[acp] <=> (R)-3-Hydroxydodecanoyl-[acp]  (intracellular)
   Genes: fabA [ambt_08105] or fabZ [ambt_13655]

9. (3R)-3-Hydroxydecanoyl-[acyl-carrier-protein]:NADP+ oxidoreductase (MNXR185_i), EC 1.1.1.100, 2.3.1.85, 2.3.1.86
   H(+) + 3-Oxodecanoyl-[acp] + NADPH <=> (3R)-3-Hydroxydecanoyl-[acyl-carrier protein] + NADP(+)  (intracellular)
   Genes: AMBT_RS03290 [ambt_03340] or AMBT_RS09600 [ambt_09825] or fabG [ambt_09985] or AMBT_RS13155 [ambt_13360]

10. (3R)-3-Hydroxybutanoyl-[acyl-carrier-protein] hydro-lyase (MNXR141_i), EC 2.3.1.85, 2.3.1.86, 4.2.1.58, 4.2.1.59, 4.2.1.60, 4.2.1.61
   H2O + trans-Dec-2-enoyl-[acp] <=> (3R)-3-Hydroxydecanoyl-[acyl-carrier protein]  (intracellular)
   Genes: fabA [ambt_08105] or fabZ [ambt_13655]

11. (3R)-3-Hydroxyoctanoyl-[acyl-carrier-protein]:NADP+ oxidoreductase (MNXR196_i), EC 1.1.1.100, 2.3.1.85, 2.3.1.86
   H(+) + 3-Oxooctanoyl-[acp] + NADPH <=> (3R)-3-Hydroxyoctanoyl-[acyl-carrier protein] + NADP(+)  (intracellular)
   Genes: AMBT_RS03290 [ambt_03340] or AMBT_RS09600 [ambt_09825] or fabG [ambt_09985] or AMBT_RS13155 [ambt_13360]

12. (3R)-3-Hydroxybutanoyl-[acyl-carrier-protein] hydro-lyase (MNXR152_i), EC 2.3.1.85, 2.3.1.86, 4.2.1.58, 4.2.1.59, 4.2.1.61
   H2O + trans-Oct-2-enoyl-[acp] <=> (3R)-3-Hydroxyoctanoyl-[acyl-carrier protein]  (intracellular)
   Genes: fabA [ambt_08105] or fabZ [ambt_13655]

13. (3R)-3-Hydroxyhexanoyl-[acyl-carrier-protein]:NADP+ oxidoreductase (MNXR195_i), EC 1.1.1.100, 2.3.1.85, 2.3.1.86
   H(+) + 3-Oxohexanoyl-[acp] + NADPH <=> (R)-3-Hydroxyhexanoyl-[acp] + NADP(+)  (intracellular)
   Genes: AMBT_RS03290 [ambt_03340] or AMBT_RS09600 [ambt_09825] or fabG [ambt_09985] or AMBT_RS13155 [ambt_13360]

14. (3R)-3-Hydroxybutanoyl-[acyl-carrier-protein] hydro-lyase (MNXR151_i), EC 2.3.1.85, 2.3.1.86, 4.2.1.58, 4.2.1.59
   H2O + trans-Hex-2-enoyl-[acp] <=> (R)-3-Hydroxyhexanoyl-[acp]  (intracellular)
   Genes: fabA [ambt_08105] or fabZ [ambt_13655]

15. (3R)-3-Hydroxybutanoyl-[acyl-carrier protein]:NADP+ oxidoreductase (MNXR15709_i), EC 1.1.1.100, 2.3.1.85, 2.3.1.86
   H(+) + acetoacetyl-[acyl-carrier protein] + NADPH <=> NADP(+) + (3R)-3-Hydroxybutanoyl-[acyl-carrier protein]  (intracellular)
   Genes: AMBT_RS03290 [ambt_03340] or AMBT_RS09600 [ambt_09825] or fabG [ambt_09985] or AMBT_RS13155 [ambt_13360]

16. (3R)-3-Hydroxybutanoyl-[acyl-carrier-protein] hydro-lyase (MNXR7646_i), EC 4.2.1.58, 4.2.1.59
   H2O + But-2-enoyl-[acyl-carrier protein] <=> (3R)-3-Hydroxybutanoyl-[acyl-carrier protein]  (intracellular)
   Genes: fabA [ambt_08105] or fabZ [ambt_13655]

17. acetyl-CoA:[acyl-carrier-protein] S-acetyltransferase (MNXR35617_i), EC 2.3.1.179, 2.3.1.180, 2.3.1.38, 2.3.1.41, 2.3.1.85, 2.3.1.86
   CoA + acetyl-[acyl-carrier protein] <=> acetyl-CoA(4-) + holo-[acyl-carrier protein]  (intracellular)
   Genes: AMBT_RS09765 [ambt_09995]

18. R07762 (MNXR36453_i), EC 2.3.1.179, 2.3.1.199, 2.3.1.41
   CO(2) + 3-Oxostearoyl-[acp] + holo-[acyl-carrier protein] <=> carboxyacetyl-[acyl-carrier protein] + palmitoyl-[acyl-carrier protein]  (intracellular)
   Genes: fabF [ambt_09975] or fabB [ambt_05030]

19. Acyl-[acyl-carrier-protein]:malonyl-[acyl-carrier-protein] C-acyltransferase (decarboxylating) (MNXR36022_i), EC 2.3.1.179, 2.3.1.180, 2.3.1.41, 2.3.1.85, 2.3.1.86
   acetyl-[acyl-carrier protein] + carboxyacetyl-[acyl-carrier protein] <=> acetoacetyl-[acyl-carrier protein] + CO(2) + holo-[acyl-carrier protein]  (intracellular)
   Genes: AMBT_RS09765 [ambt_09995] or fabB [ambt_05030] or fabF [ambt_09975]

20. Tetradecanoyl-[acyl-carrier protein]:malonyl-[acyl-carrier-protein] C-acyltransferase (decarboxylating) (MNXR36129_i), EC 2.3.1.179, 2.3.1.180, 2.3.1.41, 2.3.1.85, 2.3.1.86
   CO(2) + 3-oxopalmitoyl-[acyl-carrier protein] + holo-[acyl-carrier protein] <=> carboxyacetyl-[acyl-carrier protein] + myristoyl-[acyl-carrier protein]  (intracellular)
   Genes: fabF [ambt_09975] or fabB [ambt_05030]

21. dodecanoyl-[acyl-carrier-protein]:malonyl-[acyl-carrier-protein] C-acyltransferase (decarboxylating) (MNXR54913_i), EC 2.3.1.179, 2.3.1.180, 2.3.1.41, 2.3.1.85, 2.3.1.86
   CO(2) + 3-Oxotetradecanoyl-[acp] + holo-[acyl-carrier protein] <=> carboxyacetyl-[acyl-carrier protein] + a dodecanoyl-[acp]  (intracellular)
   Genes: fabF [ambt_09975] or fabB [ambt_05030]

22. Decanoyl-[acyl-carrier protein]:malonyl-[acyl-carrier-protein] C-acyltransferase (decarboxylating) (MNXR36128_i), EC 2.3.1.179, 2.3.1.180, 2.3.1.41, 2.3.1.85, 2.3.1.86
   CO(2) + 3-Oxododecanoyl-[acp] + holo-[acyl-carrier protein] <=> decanoyl-[acyl-carrier protein] + carboxyacetyl-[acyl-carrier protein]  (intracellular)
   Genes: fabF [ambt_09975] or fabB [ambt_05030]

23. Octanoyl-[acyl-carrier protein]:malonyl-[acyl-carrier-protein] C-acyltransferase (decarboxylating) (MNXR36127_i), EC 2.3.1.179, 2.3.1.180, 2.3.1.41, 2.3.1.85, 2.3.1.86
   CO(2) + 3-Oxodecanoyl-[acp] + holo-[acyl-carrier protein] <=> carboxyacetyl-[acyl-carrier protein] + octanoyl-[acyl-carrier protein]  (intracellular)
   Genes: fabF [ambt_09975] or fabB [ambt_05030]

24. hexanoyl-[acyl-carrier protein]:malonyl-[acyl-carrier-protein] C-acyltransferase (decarboxylating) (MNXR36126_i), EC 2.3.1.179, 2.3.1.180, 2.3.1.41, 2.3.1.85, 2.3.1.86
   CO(2) + 3-Oxooctanoyl-[acp] + holo-[acyl-carrier protein] <=> carboxyacetyl-[acyl-carrier protein] + Hexanoyl-[acp]  (intracellular)
   Genes: fabF [ambt_09975] or fabB [ambt_05030]

25. butyryl-[acyl-carrier protein]:malonyl-[acyl-carrier-protein] C-acyltransferase (decarboxylating) (MNXR36125_i), EC 2.3.1.179, 2.3.1.180, 2.3.1.41, 2.3.1.85, 2.3.1.86
   CO(2) + 3-Oxohexanoyl-[acp] + holo-[acyl-carrier protein] <=> carboxyacetyl-[acyl-carrier protein] + Butyryl-[acp]  (intracellular)
   Genes: fabF [ambt_09975] or fabB [ambt_05030]

26. Malonyl-CoA:[acyl-carrier-protein] S-malonyltransferase (MNXR35619_i), EC 2.3.1.0, 2.3.1.39, 2.3.1.85, 2.3.1.86
   CoA + carboxyacetyl-[acyl-carrier protein] <=> malonyl-CoA(5-) + holo-[acyl-carrier protein]  (intracellular)
   Genes: fabD [ambt_09990]

27. Acetyl-CoA:carbon-dioxide ligase (ADP-forming) (MNXR358_i), EC 6.4.1.2
   H(+) + malonyl-CoA(5-) + ADP + phosphate <=> acetyl-CoA(4-) + ATP + bicarbonate  (intracellular)
   Genes: accD [ambt_05065] or accA [ambt_13630] or accB [ambt_21040] or accC [ambt_21045]

28. Palmitate:CoA ligase (AMP-forming) (MNXR2003_i), EC 6.2.1.12, 6.2.1.3
   diphosphate(3-) + AMP + palmitoyl-CoA <=> palmitate + CoA + ATP  (intracellular)
   Genes: fadD [ambt_04760] or AMBT_RS14630 [ambt_14855] or MetaCyc_GHV1_967_MONOMER or MetaCyc_GHV1_995_MONOMER or MetaCyc_GHV1_2987_MONOMER or MetaCyc_GHV1_4259_MONOMER

29. Acyl-[acyl-carrier-protein],hydrogen-donor:oxygen oxidoreductase (MNXR59480_i), EC 1.14.19.2
   Oleoyl-[acyl-carrier protein] + 2 H2O + an oxidized electron acceptor <=> Octadecanoyl-[acyl-carrier protein] + AH2 + dioxygen  (intracellular)
   Genes: AMBT_RS00800 [ambt_00785]

Genes: fabZ, fabF, fabB, AMBT_RS03290, AMBT_RS09600, fabG, AMBT_RS13155, AMBT_RS09765, fabA, fabD, fadD, AMBT_RS14630, MetaCyc_GHV1_967_MONOMER, MetaCyc_GHV1_995_MONOMER, MetaCyc_GHV1_2987_MONOMER, MetaCyc_GHV1_4259_MONOMER, accD, accA, accB, accC, AMBT_RS00800